One subsystem of EMBL GEMs Cesiribacter andamanensis AMV16, a genome-scale metabolic model of Cesiribacter andamanensis AMV16: 8 reactions and 12 genes.
The model file names no subsystems; reactions are grouped by the subsystem or pathway that their identifiers have in BiGG, VMH, KEGG or MetaCyc, so a group may be only a fragment of its pathway.

1. D-serine dehydrogenase
   NADP+ + D-Serine ⇌ 2-Aminomalonate semialdehyde + H+ + NADPH  (cytosol)
   Genes: WP_009194677.1

2. L-serine dehydrogenase, EC 1.1.1.276
   NADP+ + L-Serine ⇌ 2-Aminomalonate semialdehyde + H+ + NADPH  (cytosol)
   Genes: WP_009194439.1 or WP_009194677.1

3. Glycine hydroxymethyltransferase, reversible, EC 2.1.2.1
   L-Serine + 5,6,7,8-Tetrahydrofolate ⇌ Glycine + H2O + 5,10-Methylenetetrahydrofolate  (cytosol)
   Genes: WP_009193897.1

4. Glycine C-acetyltransferase, EC 2.3.1.37
   Acetyl-CoA + Glycine ⇌ L-2-Amino-3-oxobutanoate + CoA  (cytosol)
   Genes: WP_009193695.1 or WP_009195473.1

5. Glycerate kinase, EC 2.7.1.31
   ATP + (R)-Glycerate → D-Glycerate 2-phosphate + ADP + H+  (cytosol)
   Genes: WP_009195454.1

6. Phosphoglycerate dehydrogenase, EC 1.1.1.95
   3-Phospho-D-glycerate + NAD+ → 3-Phosphohydroxypyruvate + H+ + NADH  (cytosol)
   Genes: WP_009195522.1 or WP_009196367.1

7. Phosphoserine transaminase, EC 2.6.1.52
   3-Phosphohydroxypyruvate + L-Glutamate → 2-Oxoglutarate + O-Phospho-L-serine  (cytosol)
   Genes: WP_009196727.1 or WP_009197112.1

8. L-serine deaminase, EC 4.3.1.19
   L-Serine → Ammonium + Pyruvate  (cytosol)
   Genes: WP_009197134.1 and WP_009197159.1

Subsystem: Glycine and Serine Metabolism